diacylglycerol synthesis, endoplasmic reticulum in Chlorella ohadii
Subsystem of Chlorella Ohadii GEM (fayazsoleymani/c_ohadii_GEM), a genome-scale metabolic model of Chlorella ohadii. It holds 4 reactions and 1 gene.

- [GP1001] PA(16:0/18:0), prokaryotic + H2O → [GL0201] DG(18:0/16:0), prokaryotic + phosphate in the chloroplast. phosphatic acid phosphatase, encoded by KAI7840444.1.
- [GP1001] PA(18:0/18:1(9Z)) + H2O → [GL0201] DG(18:0/18:1(9Z)) + phosphate in the endoplasmicReticulum. phosphatic acid phosphatase, no gene assigned.
- [GP1001] PA(18:1(9Z)/18:1(9Z)) + H2O → [GL0201] DG(18:1(9Z)/18:1(9Z)) + phosphate in the endoplasmicReticulum. phosphatic acid phosphatase, no gene assigned.
- H2O + [GP1001] PA(18:1(9Z)/18:1(9Z)) → phosphate + [GL0201] DG(18:1(9Z)/18:1(9Z)) in the cytoplasm. phosphatic acid phosphatase_cytoplasm, no gene assigned.